Subunit: IWS1
Organism: Homo sapiens

Predicted complexes listed under this subunit:
1. FGF9, IWS1, FGF20 [hu.MAP2]